Pathway: Aminobenzoate degradation - Dickeya solani IPO 2222
KEGG pathway dso00627
Organism: Dickeya solani IPO 2222 (Prokaryotes > Bacteria > Enterobacteria > Dickeya)
Genes are placed on KEGG's reference pathway by orthology. The organism may not use every step.
Class: Metabolism > Xenobiotics biodegradation and metabolism

Reactions:
  Benzoyl phosphate => Benzoate. Benzoyl phosphate + H2O <=> Benzoate + Orthophosphate (R01421, EC 3.6.1.7). Catalysed by acylphosphatase: A4U42_02805.
  Phenol => 4-Hydroxybenzoate. 4-Hydroxybenzoate <=> Phenol + CO2 (R01238, EC 4.1.1.61). Catalysed by flavin prenyltransferase: A4U42_02000.
  Benzonitrile => Benzoate. Benzonitrile + 2 H2O <=> Benzoate + Ammonia (R05591, EC 3.5.5.1). Catalysed by nitrilase: A4U42_18890.
